Pathway: Monobactam biosynthesis - Tenacibaculum polynesiense
KEGG pathway tpoy00261
Organism: Tenacibaculum polynesiense (Prokaryotes > Bacteria > Bacteroidota > Tenacibaculum)
Projected from a reference pathway through KEGG orthologs, so not all of it need apply to this organism.
Only part of this genome's gene assignments is listed here.
Class: Metabolism > Biosynthesis of other secondary metabolites

Monobactams are beta-lactam antibiotics containing a monocyclic beta-lactam nucleus, which is structurally different from penicillin and cephalosporin core structures with another fused ring. This diagram shows biosynthesis of nocardicin A, a naturally occurring monobactam, via the pentapeptide formed by condensation of L-4-hydroxyphenylglycine (L-pHPG), L-arginine and L-serine. Other naturally occurring monobactams are also shown but the biosynthetic pathway is not yet fully characterized. Sulfazecin and other 3-aminomonobactamic acid derivatives are derived from serine or threonine, and tabtoxinine-beta-lactam is a phytotoxin. Aztreonam, a synthetic monobactam originally isolated as SQ 26,180 from Chromobacterium violaceum, is the first clinically used monobactam.

## Reactions
Sulfate => Adenylyl sulfate. ATP + Sulfate <=> Diphosphate + Adenylyl sulfate (R00529, EC 2.7.7.4). Catalysed by sulfate adenylyltransferase subunit 1: cysN (T19A14A_0925); sulfate adenylyltransferase subunit 2: cysD (T19A14A_0926).
(2S,4S)-4-Hydroxy-2,3,4,5-tetrahydrodipicolinate => 2,3,4,5-Tetrahydrodipicolinate. 2,3,4,5-Tetrahydrodipicolinate + NAD+ + H2O <=> (2S,4S)-4-Hydroxy-2,3,4,5-tetrahydrodipicolinate + NADH + H+ (R04198, EC 1.17.1.8). Catalysed by 4-hydroxy-tetrahydrodipicolinate reductase: dapB (T19A14A_2655).
(2S,4S)-4-Hydroxy-2,3,4,5-tetrahydrodipicolinate => 2,3,4,5-Tetrahydrodipicolinate. 2,3,4,5-Tetrahydrodipicolinate + NADP+ + H2O <=> (2S,4S)-4-Hydroxy-2,3,4,5-tetrahydrodipicolinate + NADPH + H+ (R04199, EC 1.17.1.8). Catalysed by 4-hydroxy-tetrahydrodipicolinate reductase: dapB.

## Other genes on the map
asd (T19A14A_3654): aspartate-semialdehyde dehydrogenase [K00133; EC 1.2.1.11]
